Pyruvate metabolism - Chryseobacterium shandongense
KEGG pathway csha00620
Organism: Chryseobacterium shandongense (Prokaryotes > Bacteria > Bacteroidota > Chryseobacterium)
Genes are placed on KEGG's reference pathway by orthology. The organism may not use every step.
Class: Metabolism > Carbohydrate metabolism

Pyruvate oxidation, pyruvate => acetyl-CoA (module M00307, complete in this genome):
(1) Pyruvate + Thiamin diphosphate => 2-(alpha-Hydroxyethyl)thiamine diphosphate. Pyruvate + Thiamin diphosphate <=> 2-(alpha-Hydroxyethyl)thiamine diphosphate + CO2 (R00014, EC 1.2.4.1). Catalysed by pyruvate dehydrogenase E1 component subunit alpha: pdhA (EG350_09890); pyruvate dehydrogenase E1 component subunit beta: EG350_15540.
(2) 2-(alpha-Hydroxyethyl)thiamine diphosphate + Enzyme N6-(lipoyl)lysine <=> [Dihydrolipoyllysine-residue acetyltransferase] S-acetyldihydrolipoyllysine + Thiamin diphosphate (R03270, EC 1.2.4.1). Catalysed by pyruvate dehydrogenase E1 component subunit alpha: pdhA; pyruvate dehydrogenase E1 component subunit beta: EG350_15540.
(3) [Dihydrolipoyllysine-residue acetyltransferase] S-acetyldihydrolipoyllysine <=> Acetyl-CoA + Enzyme N6-(dihydrolipoyl)lysine. Acetyl-CoA + Enzyme N6-(dihydrolipoyl)lysine <=> CoA + [Dihydrolipoyllysine-residue acetyltransferase] S-acetyldihydrolipoyllysine (R02569, EC 2.3.1.12). Catalysed by pyruvate dehydrogenase E2 component (dihydrolipoyllysine-residue acetyltransferase): EG350_09895.
* Alternative to steps 1-3: Pyruvate => Acetyl-CoA. Pyruvate + CoA + NAD+ <=> Acetyl-CoA + CO2 + NADH + H+ (R00209, EC 1.2.1.104). Catalysed by pyruvate dehydrogenase E1 component subunit alpha: pdhA; pyruvate dehydrogenase E1 component subunit beta: EG350_15540; dihydrolipoyl dehydrogenase: lpdA (EG350_07530), lpdA (EG350_09145); pyruvate dehydrogenase E2 component (dihydrolipoyllysine-residue acetyltransferase): EG350_09895.
(4) Enzyme N6-(dihydrolipoyl)lysine <=> Enzyme N6-(lipoyl)lysine. Enzyme N6-(dihydrolipoyl)lysine + NAD+ <=> Enzyme N6-(lipoyl)lysine + NADH + H+ (R07618, EC 1.8.1.4). Catalysed by dihydrolipoyl dehydrogenase: lpdA.

CAM (Crassulacean acid metabolism), dark (module M00168, complete in this genome):
(1) Phosphoenolpyruvate + CO2 => Oxaloacetate. Orthophosphate + Oxaloacetate <=> H2O + Phosphoenolpyruvate + CO2 (R00345, EC 4.1.1.31). Catalysed by phosphoenolpyruvate carboxylase: EG350_12455.
(2) Oxaloacetate <=> (S)-Malate. (S)-Malate + NAD+ <=> Oxaloacetate + NADH + H+ (R00342, EC 1.1.1.37). Catalysed by malate dehydrogenase: EG350_14910.

Further reactions:
* (S)-Malate <=> Pyruvate + CO2. (S)-Malate + NADP+ <=> Pyruvate + CO2 + NADPH + H+ (R00216, EC 1.1.1.40). Catalysed by malate dehydrogenase (oxaloacetate-decarboxylating)(NADP+): EG350_16910.
* Phosphoenolpyruvate => Pyruvate. ATP + Pyruvate <=> ADP + Phosphoenolpyruvate (R00200, EC 2.7.1.40). Catalysed by pyruvate kinase: pyk (EG350_02435).
* Acetate <=> Acetyl adenylate. ATP + Acetate <=> Diphosphate + Acetyl adenylate (R00316, EC 6.2.1.1). Catalysed by acetyl-CoA synthetase: acs (EG350_12315).
* Acetyl adenylate <=> Acetyl-CoA. Acetyl adenylate + CoA <=> AMP + Acetyl-CoA (R00236, EC 6.2.1.1). Catalysed by acetyl-CoA synthetase: acs.
* Acetyl-CoA => Acetoacetyl-CoA. 2 Acetyl-CoA <=> CoA + Acetoacetyl-CoA (R00238, EC 2.3.1.9). Catalysed by acetyl-CoA C-acetyltransferase: EG350_09565, EG350_18985.
* Pyruvate => Acetate. Pyruvate + Ubiquinone + H2O <=> Acetate + Ubiquinol + CO2 (R03145, EC 1.2.5.1). Catalysed by pyruvate dehydrogenase (quinone): EG350_19290.
* Acetyl-CoA => Malonyl-CoA. ATP + Acetyl-CoA + HCO3- <=> ADP + Orthophosphate + Malonyl-CoA (R00742, EC 6.4.1.2). Catalysed by acetyl-CoA carboxylase, biotin carboxylase subunit: accC (EG350_02080); acetyl-CoA carboxylase carboxyl transferase subunit alpha: EG350_02025; acetyl-CoA carboxylase carboxyl transferase subunit beta: accD (EG350_00450); acetyl-CoA carboxylase biotin carboxyl carrier protein: accB (EG350_02085).
* Acetyl-CoA => alpha-Isopropylmalate. alpha-Isopropylmalate + CoA <=> Acetyl-CoA + 3-Methyl-2-oxobutanoic acid + H2O (R01213, EC 2.3.3.13). Catalysed by 2-isopropylmalate synthase: EG350_10225.
* Oxaloacetate <=> Phosphoenolpyruvate. ATP + Oxaloacetate <=> ADP + Phosphoenolpyruvate + CO2 (R00341, EC 4.1.1.49). Catalysed by phosphoenolpyruvate carboxykinase (ATP): pckA (EG350_18430).
* Phosphoenolpyruvate => Pyruvate. Nucleoside triphosphate + Pyruvate <=> NDP + Phosphoenolpyruvate (R02320, EC 2.7.1.40). Catalysed by pyruvate kinase: pyk.
* (S)-Malate <=> Fumarate. (S)-Malate <=> Fumarate + H2O (R01082, EC 4.2.1.2). Catalysed by fumarate hydratase, class I: EG350_00960; fumarate hydratase, class II: fumC (EG350_00955).
* (S)-Malate <=> Oxaloacetate. (S)-Malate + FAD <=> Oxaloacetate + FADH2 (R01257, EC 1.1.5.4). Catalysed by malate dehydrogenase (quinone): mqo (EG350_04280).
* (S)-Lactate => Pyruvate. (S)-Lactate + 2 Ferricytochrome c <=> Pyruvate + 2 Ferrocytochrome c + 2 H+ (R00196, EC 1.1.2.3). Catalysed by L-lactate dehydrogenase (cytochrome): EG350_12045.
* Acetaldehyde <=> Acetate. Acetaldehyde + NADP+ + H2O <=> Acetate + NADPH + H+ (R00711, EC 1.2.1.-). Catalysed by aldehyde dehydrogenase: EG350_14625.
* Ethanol <=> Acetaldehyde. Ethanol + NAD+ <=> Acetaldehyde + NADH + H+ (R00754, EC 1.1.1.1). Catalysed by alcohol dehydrogenase, propanol-preferring: adhP (EG350_14615).
* (R)-S-Lactoylglutathione => (R)-Lactate. (R)-S-Lactoylglutathione + H2O <=> Glutathione + (R)-Lactate (R01736, EC 3.1.2.6). Catalysed by hydroxyacylglutathione hydrolase: EG350_15940.
* (R)-S-Lactoylglutathione <=> Methylglyoxal. (R)-S-Lactoylglutathione <=> Glutathione + Methylglyoxal (R02530, EC 4.4.1.5). Catalysed by lactoylglutathione lyase: EG350_08225.

Other genes on the map:
* EG350_05940: MBL fold metallo-hydrolase
* EG350_08485: MBL fold metallo-hydrolase
* EG350_19320: MBL fold metallo-hydrolase

Modules complete in this genome:
* CAM (Crassulacean acid metabolism), dark (M00168)
* Pyruvate oxidation, pyruvate => acetyl-CoA (M00307)
